Limnobacter_thiooxidans (zimmermann-kogadeeva-group/Practical_Metabolic_modelling): Murein Recycling
Organism: Limnobacter thiooxidans
33 reactions and 26 genes.
The model file names no subsystems; reactions are grouped by the subsystem or pathway that their identifiers have in BiGG, VMH, KEGG or MetaCyc, so a group may be only a fragment of its pathway.

reaction | equation | compartment | EC | gene rule | PMID
L-alanyl-gamma-L-glutamate peptidase | L-alanine-L-glutamate + H2O => L-Alanine + L-Glutamate | cytosol | 3.4.13.18 | contig_1_2092 or contig_1_2244 | -
Murein D,D-endopeptidase (murein5px4p) (periplasm) | H2O + Two disacharide linked murein units, pentapeptide crosslinked tetrapeptide (A2pm->D-ala) (middle of chain) => Two linked disacharide pentapeptide and tetrapeptide murein units (uncrosslinked, middle of chain) | periplasm | - | contig_1_1552 or contig_1_216 or contig_1_2175 or contig_1_2195 | -
Murein D,D-endopeptidase (murein4px4px4p) (periplasm) | H2O + Three disacharide linked murein units (tetrapeptide crosslinked tetrapeptide (A2pm->D-ala) & tetrapeptide corsslinked tetrapeptide (A2pm->D-ala)) (middle of chain) => Three disacharide linked murein units (tetrapeptide crosslinked tetrapeptide (A2pm->D-ala), one uncrosslinked tetrapaptide) (middle of chain) | periplasm | - | contig_1_1552 or contig_1_216 or contig_1_2175 or contig_1_2195 | -
Murein lytic transglycosylase (murein4px4p4p) (periplasm) | Three disacharide linked murein units (tetrapeptide crosslinked tetrapeptide (A2pm->D-ala), one uncrosslinked tetrapaptide) (middle of chain) => N-Acetyl-D-glucosamine(anhydrous)N-Acetylmuramyl-tetrapeptide + Two disacharide linked murein units, tetrapeptide corsslinked tetrapeptide (A2pm->D-ala) (middle of chain) | periplasm | - | contig_1_1067 or contig_1_1438 or contig_1_2084 or contig_1_2351 or contig_1_2411 or contig_1_674 | -
N-Acetyl-D-glucosamine(anhydrous)N-Acetylmuramyl-tetrapeptide amidase (periplasm) | N-Acetyl-D-glucosamine(anhydrous)N-Acetylmuramyl-tetrapeptide + H2O => L-alanine-D-glutamate-meso-2,6-diaminoheptanedioate-D-alanine + N-Acetyl-D-glucosamine(anhydrous)N-Acetylmuramic acid | periplasm | - | contig_1_2121 | -
Tetrapeptide L,D-carboxypeptidase (periplasm) | L-alanine-D-glutamate-meso-2,6-diaminoheptanedioate-D-alanine + H2O => L-alanine-D-glutamate-meso-2,6-diaminoheptanedioate + D-Alanine | periplasm | - | contig_1_216 | -
Tripeptide (LalaDgluMdap) transport via ABC system (periplasm) | L-alanine-D-glutamate-meso-2,6-diaminoheptanedioate [periplasm] + ATP [cytosol] + H2O [cytosol] => L-alanine-D-glutamate-meso-2,6-diaminoheptanedioate [cytosol] + ADP [cytosol] + H+ [cytosol] + Phosphate [cytosol] | several | - | contig_1_1066 | -
UDP-N-acetylmuramate:L-alanyl-gamma-D-glutamyl-meso-diaminopimelate ligase | L-alanine-D-glutamate-meso-2,6-diaminoheptanedioate + ATP + UDP-N-acetylmuramate => ADP + H+ + Phosphate + UDP-N-acetylmuramoyl-L-alanyl-D-gamma-glutamyl-meso-2,6-diaminopimelate | cytosol | - | contig_1_2319 | -
Tetrapeptide (LalaDgluMdapDala) transport via ABC system (periplasm) | L-alanine-D-glutamate-meso-2,6-diaminoheptanedioate-D-alanine [periplasm] + ATP [cytosol] + H2O [cytosol] => L-alanine-D-glutamate-meso-2,6-diaminoheptanedioate-D-alanine [cytosol] + ADP [cytosol] + H+ [cytosol] + Phosphate [cytosol] | several | - | contig_1_1066 | -
Tetrapeptide L,D-carboxypeptidase | L-alanine-D-glutamate-meso-2,6-diaminoheptanedioate-D-alanine + H2O => L-alanine-D-glutamate-meso-2,6-diaminoheptanedioate + D-Alanine | cytosol | - | contig_1_1456 | -
UDP-N-acetylmuramate:L-alanyl-gamma-D-glutamyl-meso-diaminopimelate-D-alanine ligase | L-alanine-D-glutamate-meso-2,6-diaminoheptanedioate-D-alanine + ATP + UDP-N-acetylmuramate => ADP + H+ + Phosphate + UDP-N-acetylmuramoyl-L-alanyl-D-gamma-glutamyl-meso-2,6-diaminopimelate-D-alanine | cytosol | - | contig_1_2319 | -
UDP-N-acetylmuramoyl-L-alanyl-D-gamma-glutamyl-meso-2,6-diaminopimelate-D-alanine L,D-carboxypeptidase | H2O + UDP-N-acetylmuramoyl-L-alanyl-D-gamma-glutamyl-meso-2,6-diaminopimelate-D-alanine => D-Alanine + UDP-N-acetylmuramoyl-L-alanyl-D-gamma-glutamyl-meso-2,6-diaminopimelate | cytosol | - | contig_1_1456 | -
GlcNAc-anhMurNAc transport in via proton symport (periplasm) | N-Acetyl-D-glucosamine(anhydrous)N-Acetylmuramic acid [periplasm] + H+ [periplasm] => N-Acetyl-D-glucosamine(anhydrous)N-Acetylmuramic acid [cytosol] + H+ [cytosol] | several | - | contig_1_297 | -
N-Acetyl-D-glucosamine(anhydrous)N-Acetylmuramyl beta -1,4-N-acetylglucosaminidase | N-Acetyl-D-glucosamine(anhydrous)N-Acetylmuramic acid + H2O => N-Acetyl-D-glucosamine + 1,6-anhydrous-N-Acetylmuramate | cytosol | - | contig_1_1427 | -
N-acetylglucosamine kinase | N-Acetyl-D-glucosamine + ATP => N-Acetyl-D-glucosamine 6-phosphate + ADP + H+ | cytosol | 2.7.1.59 | - | -
1,6-anhydrous-N-Acetylmuramate kinase | 1,6-anhydrous-N-Acetylmuramate + ATP + H2O => N-acetylmuramate 6-phosphate + ADP + H+ | cytosol | - | contig_1_2174 | -
N-Acetyl-D-glucosamine(anhydrous)N-Acetylmuramyl-tetrapeptide L,D-carboxypeptidase (periplasmic) | N-Acetyl-D-glucosamine(anhydrous)N-Acetylmuramyl-tetrapeptide + H2O => D-Alanine + N-Acetyl-D-glucosamine(anhydrous)N-Acetylmuramyl-tripeptide | periplasm | - | contig_1_216 | -
N-Acetyl-D-glucosamine(anhydrous)N-Acetylmuramyl-tripeptide amidase (periplasm) | N-Acetyl-D-glucosamine(anhydrous)N-Acetylmuramyl-tripeptide + H2O => L-alanine-D-glutamate-meso-2,6-diaminoheptanedioate + N-Acetyl-D-glucosamine(anhydrous)N-Acetylmuramic acid | periplasm | - | contig_1_2121 | -
GlcNAc-anhMurNAc tripeptide transport in via proton symport (periplasm) | N-Acetyl-D-glucosamine(anhydrous)N-Acetylmuramyl-tripeptide [periplasm] + H+ [periplasm] => N-Acetyl-D-glucosamine(anhydrous)N-Acetylmuramyl-tripeptide [cytosol] + H+ [cytosol] | several | - | contig_1_297 | -
N-Acetyl-D-glucosamine(anhydrous)N-Acetylmuramyl-tripeptide amidase | N-Acetyl-D-glucosamine(anhydrous)N-Acetylmuramyl-tripeptide + H2O => L-alanine-D-glutamate-meso-2,6-diaminoheptanedioate + N-Acetyl-D-glucosamine(anhydrous)N-Acetylmuramic acid | cytosol | - | contig_1_2347 | -
N-Acetyl-D-glucosamine(anhydrous)N-Acetylmuramyl-tripeptide beta -1,4-N-acetylglucosaminidase | N-Acetyl-D-glucosamine(anhydrous)N-Acetylmuramyl-tripeptide + H2O => N-Acetyl-D-glucosamine + 1,6-anhydrous-N-Acetylmuramyl-tripeptide | cytosol | - | contig_1_1427 | -
Anhydrous-N-Acetylmuramyl-tripeptide amidase | 1,6-anhydrous-N-Acetylmuramyl-tripeptide + H2O => L-alanine-D-glutamate-meso-2,6-diaminoheptanedioate + 1,6-anhydrous-N-Acetylmuramate | cytosol | - | contig_1_2347 | -
GlcNAc-anhMurNAc tetrapeptide transport in via proton symport (periplasm) | N-Acetyl-D-glucosamine(anhydrous)N-Acetylmuramyl-tetrapeptide [periplasm] + H+ [periplasm] => N-Acetyl-D-glucosamine(anhydrous)N-Acetylmuramyl-tetrapeptide [cytosol] + H+ [cytosol] | several | - | contig_1_297 | -
N-Acetyl-D-glucosamine(anhydrous)N-Acetylmuramyl-tetrapeptide amidase | N-Acetyl-D-glucosamine(anhydrous)N-Acetylmuramyl-tetrapeptide + H2O => L-alanine-D-glutamate-meso-2,6-diaminoheptanedioate-D-alanine + N-Acetyl-D-glucosamine(anhydrous)N-Acetylmuramic acid | cytosol | - | contig_1_2347 | -
N-Acetyl-D-glucosamine(anhydrous)N-Acetylmuramyl-tetrapeptide L,D-carboxypeptidase | N-Acetyl-D-glucosamine(anhydrous)N-Acetylmuramyl-tetrapeptide + H2O => D-Alanine + N-Acetyl-D-glucosamine(anhydrous)N-Acetylmuramyl-tripeptide | cytosol | - | contig_1_1456 | -
N-Acetyl-D-glucosamine(anhydrous)N-Acetylmuramyl-tetrapeptide beta -1,4-N-acetylglucosaminidase | N-Acetyl-D-glucosamine(anhydrous)N-Acetylmuramyl-tetrapeptide + H2O => N-Acetyl-D-glucosamine + 1,6-anhydrous-N-Acetylmuramyl-tetrapeptide | cytosol | - | contig_1_1427 | -
Anhydrous-N-Acetylmuramyl-tetrapeptide amidase | 1,6-anhydrous-N-Acetylmuramyl-tetrapeptide + H2O => L-alanine-D-glutamate-meso-2,6-diaminoheptanedioate-D-alanine + 1,6-anhydrous-N-Acetylmuramate | cytosol | - | contig_1_2347 | -
Anhydrous-N-Acetylmuramyl-tetrapeptide L,D-carboxypeptidase | 1,6-anhydrous-N-Acetylmuramyl-tetrapeptide + H2O => D-Alanine + 1,6-anhydrous-N-Acetylmuramyl-tripeptide | cytosol | - | contig_1_1456 | -
Murein D,D-endopeptidase (murein4px4p) (periplasm) | H2O + Two disacharide linked murein units, tetrapeptide corsslinked tetrapeptide (A2pm->D-ala) (middle of chain) => Two linked disacharide tetrapeptide murein units (uncrosslinked, middle of chain) | periplasm | - | contig_1_1552 or contig_1_216 or contig_1_2175 or contig_1_2195 | -
Murein lytic transglycosylase (murein4p4p) (periplasm) | Two linked disacharide tetrapeptide murein units (uncrosslinked, middle of chain) => 2 N-Acetyl-D-glucosamine(anhydrous)N-Acetylmuramyl-tetrapeptide | periplasm | - | contig_1_1067 or contig_1_1438 or contig_1_2084 or contig_1_2351 or contig_1_2411 or contig_1_674 | -
Murein L,D-endopeptidase (murein5px3p) (periplasm) | H2O + Two disacharide linked murein units, pentapeptide corsslinked tripeptide (A2pm->A2pm) (middle of chain) => Two linked disacharide pentapeptide and tripeptide murein units (uncrosslinked, middle of chain) | periplasm | - | contig_1_1405 or contig_1_2094 or contig_1_2369 or contig_1_2542 or contig_1_2543 or contig_1_2681 | -
Murein lytic transglycosylase (murein4p3p) (periplasm) | Two linked disacharide tetrapeptide and tripeptide murein units (uncrosslinked, middle of chain) => N-Acetyl-D-glucosamine(anhydrous)N-Acetylmuramyl-tripeptide + N-Acetyl-D-glucosamine(anhydrous)N-Acetylmuramyl-tetrapeptide | periplasm | - | contig_1_1067 or contig_1_1438 or contig_1_2084 or contig_1_2351 or contig_1_2411 or contig_1_674 | -
Murein lytic transglycosylase (murein3p3p) (periplasm) | Two linked disacharide tripeptide murein units (uncrosslinked, middle of chain) => 2 N-Acetyl-D-glucosamine(anhydrous)N-Acetylmuramyl-tripeptide | periplasm | - | contig_1_1067 or contig_1_1438 or contig_1_2084 or contig_1_2351 or contig_1_2411 or contig_1_674 | -

Genes: contig_1_1066, contig_1_1456, contig_1_216, contig_1_2347, contig_1_2121, contig_1_1427, contig_1_297, contig_1_2174, contig_1_2092, contig_1_2244, contig_1_1552, contig_1_2175, contig_1_2195, contig_1_1405, contig_1_2094, contig_1_2369, contig_1_2542, contig_1_2543, contig_1_2681, contig_1_1067, contig_1_1438, contig_1_2084, contig_1_2351, contig_1_2411, contig_1_674, contig_1_2319